Glycosylphosphatidylinositol-anchor biosynthesis in Selaginella moellendorffii

Class: Glycolipid biosynthesis. Proteins placed by automatic annotation (unreviewed entries).

Other members. Genes: SELMODRAFT_405321 (D8QWZ3), SELMODRAFT_82177 (D8QYT5), PigA (SELMODRAFT_406541, D8R2Q4), SELMODRAFT_439141 (D8R2Q5), SELMODRAFT_439394 (D8R445), SELMODRAFT_88292 (D8RAC1), PIGM (SELMODRAFT_90874, D8RC64), SELMODRAFT_92862 (D8RG09), SELMODRAFT_412415 (D8RL29), SELMODRAFT_416473 (D8RZE0), GT76A1-1 (SELMODRAFT_268247, D8S7J5), SELMODRAFT_117327 (D8SHL4), SELMODRAFT_121519 (D8SP00), SELMODRAFT_121996 (D8SPG4), SELMODRAFT_43879 (D8SSE3), SELMODRAFT_124120 (D8STA7), GT76A1-2 (SELMODRAFT_229527, D8T3X0), SELMODRAFT_132760 (D8T5W5), SELMODRAFT_132847 (D8T654), SELMODRAFT_133990 (D8T7U7), SELMODRAFT_236892 (D8TEN4)
